TCA cycle in Piscinibacter XHJ-5

Genome GCF_029855045.1 (Betaproteobacteria); 15 of 16 orthologous groups present.

- GltA, Citrate synthase (COG0372; EC 2.3.3.16): P7V53_RS09265 (WP_280155197.1, 437 aa), P7V53_RS24010 (WP_280152018.1, 288 aa)
- AcnA, Aconitase A (COG1048; EC 4.2.1.3): P7V53_RS09195 (WP_280155185.1, 906 aa)
- AcnB, Aconitase B (COG1049; EC 4.2.1.3): P7V53_RS09205 (WP_280155187.1, 861 aa)
- Icd, Isocitrate dehydrogenase (COG0538; EC 1.1.1.42): P7V53_RS14435 (WP_280156166.1, 417 aa)
- LeuB, Isocitrate dehydrogenase (COG0473; EC 1.1.1.42): P7V53_RS06825 (WP_280154729.1, 355 aa), P7V53_RS09285 (WP_280155201.1, 363 aa), P7V53_RS11290 (WP_280155578.1, 344 aa), P7V53_RS23420 (WP_280151911.1, 362 aa)
- SucA, 2-oxoglutarate dehydrogenase complex, dehydrogenase (E1) component (COG0567; EC 1.2.4.2): P7V53_RS11540 (WP_280156491.1, 952 aa)
- SucD, Succinyl-CoA synthetase, alpha subunit (COG0074; EC 6.2.1.5): P7V53_RS06945 (WP_280154753.1, 898 aa), P7V53_RS25980 (WP_280152381.1, 299 aa), P7V53_RS30795 (WP_280153291.1, 297 aa)
- SucC, Succinyl-CoA synthetase, beta subunit (COG0045; EC 6.2.1.5): P7V53_RS06950 (WP_280154754.1, 428 aa), P7V53_RS25975 (WP_280152380.1, 388 aa), P7V53_RS30800 (WP_280153292.1, 387 aa)
- SdhA, Succinate dehydrogenase, flavoprotein subunit (COG1053; EC 1.3.5.1): P7V53_RS09250 (WP_280156471.1, 575 aa), P7V53_RS10535 (WP_280155437.1, 573 aa), P7V53_RS18225 (WP_280150922.1, 577 aa), P7V53_RS24140 (WP_280152042.1, 578 aa)
- SdhB/FrdB, Succinate dehydrogenase, Fe-S protein subunit (COG0479; EC 1.3.5.1): P7V53_RS09255 (WP_280155195.1, 234 aa)
- TtdA, Fumarate hydratase class I, N-terminal domain (COG1951; EC 4.2.1.2): P7V53_RS25665 (WP_280152325.1, 507 aa)
- FumA, Fumarate hydratase class I, C-terminal domain (COG1838; EC 4.2.1.2): P7V53_RS25665 (WP_280152325.1, 507 aa)
- FumC, Fumarase hydratase, class II (COG0114; EC 4.2.1.2): P7V53_RS14660 (WP_280156207.1, 458 aa)
- Mdh, Malate dehydrogenase (COG0039; EC 1.1.1.37): P7V53_RS09230 (WP_280155191.1, 328 aa)
- AllD, Malate dehydrogenase (COG2055; EC 1.1.1.37): P7V53_RS03580 (WP_280154105.1, 366 aa), P7V53_RS06545 (WP_280154676.1, 358 aa)
Not found in this genome: IcdM (COG2838)
